Glycolysis in Paracoccus aestuarii

Class: Carbohydrate degradation. Proteins placed by automatic annotation (unreviewed entries).

Sub-pathway: D-glyceraldehyde 3-phosphate and glycerone phosphate from D-glucose
Step 2 of 4: glucose-6-phosphate isomerase (EC 5.3.1.9). Genes: pgi (D3P06_06135, A0A418ZYV9)
  alpha-D-glucose 6-phosphate = beta-D-fructose 6-phosphate [RHEA:11816]

Sub-pathway: D-glyceraldehyde 3-phosphate from glycerone phosphate
Step 1 of 1: triose-phosphate isomerase (EC 5.3.1.1). Genes: tpiA (D3P06_11315, A0A418ZUI2)
  D-glyceraldehyde 3-phosphate = dihydroxyacetone phosphate [RHEA:18585]

Sub-pathway: pyruvate from D-glyceraldehyde 3-phosphate
Step 2 of 5: phosphoglycerate kinase (EC 2.7.2.3). Genes: pgk (D3P06_02860, A0A419A195)
  (2R)-3-phosphoglycerate + ATP = (2R)-3-phospho-glyceroyl phosphate + ADP [RHEA:14801]
Step 3 of 5: phosphoglycerate mutase (2,3-diphosphoglycerate-dependent) (EC 5.4.2.11); phosphoglycerate mutase (2,3-diphosphoglycerate-independent) (EC 5.4.2.12). Genes: gpmI (D3P06_00435, A0A419A2X2)
  (2R)-2-phosphoglycerate = (2R)-3-phosphoglycerate [RHEA:15901]
Step 4 of 5: phosphopyruvate hydratase (EC 4.2.1.11). Genes: eno (D3P06_15555, A0A418ZQX2)
  (2R)-2-phosphoglycerate = phosphoenolpyruvate + H2O [RHEA:10164]
Step 5 of 5: pyruvate kinase (EC 2.7.1.40). Genes: pyk (D3P06_11885, A0A418ZUT8)
  pyruvate + ATP = phosphoenolpyruvate + ADP + H(+) [RHEA:18157]
